# Bacterial secretion system - Deinococcus actinosclerus
KEGG pathway dab03070
Organism: Deinococcus actinosclerus (Prokaryotes > Bacteria > Deinococcota > Deinococcus)
Derived from the reference map by orthology, which does not show that the pathway is active here.
Class: Environmental Information Processing > Membrane transport

[Genes]
* AUC44_04125: transporter [K12340]
* AUC44_08825: preprotein translocase subunit SecD [K12257]
* AUC44_03800: preprotein translocase subunit SecE [K03073]
* AUC44_08460: preprotein translocase subunit SecG [K03075]
* AUC44_12995: preprotein translocase subunit SecY [K03076]
* AUC44_05105: preprotein translocase YidC [K03217]
* AUC44_09440: preprotein translocase subunit SecA [K03070; EC 7.4.2.8]
* AUC44_06830: cell division protein FtsY [K03110]
* AUC44_09375: signal recognition particle [K03106; EC 3.6.5.4]
* AUC44_02340: Twin-arginine translocation protein [K03116]
* AUC44_03630: hypothetical protein [K03116]
* AUC44_07590: hypothetical protein [K03116]
* AUC44_03635: preprotein translocase subunit TatC [K03118]
